# Vesicle trafficking > ER export trafficking > Coat protein II (COPII) coatomer machinery > coat protein complex

Organism: Amborella trichopoda
Source: MapMan bin assignment (PLAZA 5.0)

Vesicle trafficking > ER export trafficking > Coat protein II (COPII) coatomer machinery > coat protein complex > scaffolding component Sec13 (2):
ATR0307G005, ATR0772G101

Vesicle trafficking > ER export trafficking > Coat protein II (COPII) coatomer machinery > coat protein complex > scaffolding component Sec31 (3):
- ATR0057G059
- ATR0057G085
- ATR0057G108

Vesicle trafficking > ER export trafficking > Coat protein II (COPII) coatomer machinery > coat protein complex > Sec23/24 cargo adaptor subcomplex (5):
ATR0665G447, ATR1136G050, ATR0684G097, ATR0751G054, ATR0829G154

Identifier: 22.1.1.1
Parent bin: Vesicle trafficking > ER export trafficking > Coat protein II (COPII) coatomer machinery
Child terms with annotated genes: Vesicle trafficking > ER export trafficking > Coat protein II (COPII) coatomer machinery > coat protein complex > scaffolding component Sec13 (2); Vesicle trafficking > ER export trafficking > Coat protein II (COPII) coatomer machinery > coat protein complex > scaffolding component Sec31 (3); Vesicle trafficking > ER export trafficking > Coat protein II (COPII) coatomer machinery > coat protein complex > Sec23/24 cargo adaptor subcomplex (5)
